Sec pathway in Pengzhenrongella sicca LRZ-2

Genome GCF_017569225.1 (Actinomycetota); 6 of 9 orthologous groups present.

- SecA, Preprotein translocase subunit SecA (COG0653): J4E96_RS04630 (WP_227424615.1, 981 aa)
- SecE, Preprotein translocase subunit SecE (COG0690): J4E96_RS17725 (WP_227423360.1, 96 aa)
- SecY, Preprotein translocase subunit SecY (COG0201): J4E96_RS17540 (WP_227423329.1, 432 aa)
- Srp, Signal recognition particle GTPase Srp/Ffh (COG0541): J4E96_RS06125 (WP_227424884.1, 535 aa)
- FtsY, Signal recognition particle GTPase FtsY (COG0552): J4E96_RS06100 (WP_227424879.1, 399 aa)
- YidC, Membrane protein insertase Oxa1/YidC/SpoIIIJ (COG0706): J4E96_RS20115 (WP_227423790.1, 434 aa)
Not found in this genome: SecB (COG1952), SecG (COG1314), Oxa1 (COG1422)
